AGORA2 Lactobacillus pobuzihii E100301 KCTC 13174: Vitamin B2 metabolism
Organism: Lactobacillus pobuzihii E100301 KCTC 13174
4 reactions and 5 genes.
Reactions are grouped by the subsystem they have in other AGORA2 strains.

1. Ferroxidase, EC 1.16.3.1
   4 Fe2+ + 4 H+ + O2 -> 4 Fe3+ + 2 H2O  (cytoplasm)
   Genes: LACPOB_RS0102145

2. GTP diphosphokinase, EC 2.7.6.5
   ATP + GTP -> AMP + Guanosine 3-diphosphate 5-triphosphate + H+  (cytoplasm)
   Genes: LACPOB_RS0106920 or LACPOB_RS0104055

3. Riboflavin Kinase, EC 2.7.1.26
   ATP + Riboflavin -> ADP + FMN + H+  (cytoplasm)
   Genes: (LACPOB_RS0106735 or LACPOB_RS11605) and (LACPOB_RS0106735 or LACPOB_RS11605)

4. FMN Adenylyltransferase, EC 2.7.7.2
   ATP + FMN + H+ -> FAD + Diphosphate  (cytoplasm)
   Genes: (LACPOB_RS11605 or LACPOB_RS0106735) and (LACPOB_RS11605 or LACPOB_RS0106735)

Genes: LACPOB_RS0102145, LACPOB_RS11605, LACPOB_RS0106735, LACPOB_RS0106920, LACPOB_RS0104055